Pathway: Oxidative phosphorylation - Salinicoccus sp. HZC-1
KEGG pathway sahz00190
Organism: Salinicoccus sp. HZC-1 (Prokaryotes > Bacteria > Bacilli > Salinicoccus)
Projected from a reference pathway through KEGG orthologs, so not all of it need apply to this organism.
Only part of this genome's gene assignments is listed here.
Class: Metabolism > Energy metabolism

Reactions:
- Succinate + Quinone => Fumarate + Hydroquinone. Quinone + Succinate <=> Hydroquinone + Fumarate (R02164, EC 1.3.5.1). Catalysed by succinate dehydrogenase flavoprotein subunit: sdhA (ACKRAT_07785); succinate dehydrogenase iron-sulfur subunit: sdhB (ACKRAT_07780).

Other genes on the map:
- atpB (ACKRAT_12120): F-type H+-transporting ATPase subunit a [K02108]
- atpE (ACKRAT_12115): F-type H+-transporting ATPase subunit c [K02110]
- atpA (ACKRAT_12100): F-type H+/Na+-transporting ATPase subunit alpha [K02111; EC 7.1.2.2, 7.2.2.1]
- atpD (ACKRAT_12090): F-type H+/Na+-transporting ATPase subunit beta [K02112; EC 7.1.2.2, 7.2.2.1]
- atpH (ACKRAT_12105): F-type H+-transporting ATPase subunit delta [K02113]
- atpG (ACKRAT_12095): F-type H+-transporting ATPase subunit gamma [K02115]
- cyoE (ACKRAT_02610): heme o synthase [K02257; EC 2.5.1.141]
- cyoE (ACKRAT_04870): heme o synthase [K02257; EC 2.5.1.141]
- ACKRAT_03105: cbb3-type cytochrome c oxidase subunit I [K02274; EC 7.1.1.9]
- qoxC (ACKRAT_00455): cytochrome aa3-600 menaquinol oxidase subunit III [K02828; EC 7.1.1.5]
- qoxD (ACKRAT_00460): cytochrome aa3-600 menaquinol oxidase subunit IV [K02829; EC 7.1.1.5]
- qcrB (ACKRAT_07130): quinol---cytochrome c reductase cytochrome b subunit, bacillus type [K03887; EC 7.1.1.8]

Modules complete in this genome:
- Cytochrome bc1 complex respiratory unit (M00151)
- Cytochrome c oxidase, prokaryotes (M00155)
- Cytochrome aa3-600 menaquinol oxidase (M00416)
- F-type ATPase, prokaryotes and chloroplasts (M00157)
